A KEGG organism pathway
Organism: Corynebacterium jeikeium (Prokaryotes > Bacteria > Actinomycetota > Corynebacterium)
The steps and any description are KEGG's general ones. This genome's genes are matched to them by orthology.

Reactions:
- Crotonoyl-CoA => (S)-3-Hydroxybutanoyl-CoA. (S)-3-Hydroxybutanoyl-CoA <=> Crotonoyl-CoA + H2O (R03026, EC 4.2.1.17). Catalysed by enoyl-CoA hydratase: echA1 (jk0395).
- Thiobenzamide => Thiobenzamide S-oxide. Thiobenzamide + Oxygen + NADPH + H+ <=> Thiobenzamide S-oxide + NADP+ + H2O (R07836, EC 1.14.13.-). Catalysed by monooxygenase: jk2063.
- Thiobenzamide S-oxide => Thiobenzamide S,S-dioxide. Thiobenzamide S-oxide + NADPH + H+ + Oxygen <=> Thiobenzamide S,S-dioxide + NADP+ + H2O (R07837, EC 1.14.13.-). Catalysed by monooxygenase: jk2063.
- Benzamide => Benzoate. Benzamide + H2O <=> Benzoate + Ammonia (R05590, EC 3.5.1.4). Catalysed by amidase: jk0917, jk0118.

The pathway described above: Aminobenzoate degradation - Corynebacterium jeikeium
KEGG pathway cjk00627
Class: Metabolism > Xenobiotics biodegradation and metabolism
